Organism: Secale cereale
Source: MapMan bin assignment (PLAZA 5.0)

Genes assigned to this bin (2):
- GWHGASIY011774
- GWHGASIY030868

MapMan bin: Chromatin organisation > nucleosome remodeling > INO80 chromatin remodeling complex > component ARP8
Identifier: 12.4.3.3
Parent bin: Chromatin organisation > nucleosome remodeling > INO80 chromatin remodeling complex
